# RNA processing > pre-mRNA splicing > U12-type-intron-specific minor spliceosome > U11/U12 small nuclear ribonucleoprotein particle (snRNP) > protein factor (U11/U12-25K)

Organism: Lotus japonicus
Source: MapMan bin assignment (PLAZA 5.0)

Genes assigned to this bin (1):
- Lj3g0013314

Identifier: 16.2.4.2.2
Parent bin: RNA processing > pre-mRNA splicing > U12-type-intron-specific minor spliceosome > U11/U12 small nuclear ribonucleoprotein particle (snRNP)
